# TRAES3BF062500050CFD_g targets

Organism: Triticum aestivum
Source: PlantRegMap

Genes with the motif in their promoter (936):
EPlTAEG00000002464 TRAES3BF245400010CFD_g Traes_4AS_6E64F9249 Traes_3DL_21940EDAF Traes_7BL_087FEA614 Traes_2BL_17BBD9B5C Traes_5AL_9F13B0486 Traes_7BL_666E46464 Traes_2DS_399FF8FEB Traes_5BL_A6DE99898 Traes_4AL_431EE720D Traes_7DL_56EA43DEF EPlTAEG00000005652 Traes_5BS_37B987C7E EPlTAEG00000001312 TRAES3BF171700170CFD_g Traes_2AL_825939E8F Traes_4AL_844FA7809 Traes_3AL_801745E25 Traes_2DS_D98F00BDA Traes_5BL_0E631C9F8 Traes_1AS_143816DF1 Traes_1AS_0E5E124B1 Traes_2AL_DB39E5DF0 EPlTAEG00000008529
Traes_5AL_40DB10ED5 Traes_2DL_0BD0A65CD Traes_3DL_579E578B8 Traes_4BL_F140DE329 Traes_4BL_1E28F36CC Traes_3AL_A11163BB8 Traes_2BS_9B6AAE1A9 Traes_4AL_B53686969 TRAES3BF008700030CFD_g Traes_3AL_3B9BE0B62 Traes_6DL_5EC89BB4E Traes_1AS_1F2960A09 Traes_5BS_9F57612AF Traes_4AS_B62A2623C Traes_3AL_3C0E1EADA EPlTAEG00000004482 Traes_1BL_5C7C06485 Traes_5BS_39B20151B Traes_5AL_E82B4EB26 Traes_5DL_A54E4F1D9 Traes_2DS_CC183DA5C TRAES3BF070900020CFD_g Traes_6BL_20E124ABB Traes_6AS_FDF16F4EA Traes_5BL_B06F42F80
Traes_7DL_EF6AA8F4A Traes_5BL_DEA3A6241 Traes_6DS_FFEA7560F Traes_3B_38DF1C47D Traes_2DS_CAFCB73DB Traes_4DS_5732FA14D Traes_1AL_7C91EF27D Traes_4AS_33CFCDA57 Traes_3AL_FC98335D5 Traes_2DL_49BEA85D6 Traes_1BL_089AF23BF Traes_7AS_872951CAD Traes_1BS_1FF146E0E Traes_3DS_28FF4501D EPlTAEG00000004484 Traes_6BS_F87437638 Traes_5BL_6CF8E6C67 TRAES3BF064200030CFD_g Traes_6AL_68D218D7D Traes_4BL_A11163BB8 Traes_2DL_BD02AE418 Traes_7DS_EDD619B0C Traes_2BS_0437DA99D Traes_7DS_E5A18AAA4 EPlTAEG00000007105
Traes_4BS_AE8BCD580 Traes_6DS_05165CAE1 Traes_2BL_50D716999 Traes_6DL_2A8CA941A Traes_6AS_F6D631442 Traes_1AL_43D709979 Traes_3DS_E8BFC7F7D Traes_2DS_2BFE191BC Traes_7BL_6EF469A1F EPlTAEG00000009448 EPlTAEG00000000464 Traes_4DS_B9C8FA99D Traes_5DL_74373B21A TRAES3BF171300010CFD_g Traes_7AS_A11163BB8 Traes_2AL_BF727493A Traes_1AL_49F3FF5E8 Traes_1BS_AF81FE0E3 Traes_5BL_F6BC648F3 Traes_4BL_D01E26E7C Traes_4AL_818100B01 Traes_1AL_11BC11F07 Traes_1BS_9A3793C5D TRAES3BF050300070CFD_g Traes_3DS_188EA8A68
Traes_4AS_CC36B67F4 Traes_2AL_F03EB29011 Traes_4BL_0CCFC2D131 EPlTAEG00000004776 Traes_5DL_1932B12A9 Traes_6AS_703E0C392 Traes_6AS_77980EC8C Traes_5BL_DD524AC81 EPlTAEG00000002338 Traes_5DL_E032CD9A2 Traes_4AS_F546F6A96 Traes_5DL_500B8C2C6 Traes_5DL_26A619230 TRAES3BF062700010CFD_g EPlTAEG00000007678 EPlTAEG00000009538 Traes_4AS_F816809A1 Traes_5DL_9466CE4B9 Traes_1AL_A46B5ED96 Traes_7BL_BB760666F EPlTAEG00000005577 Traes_5DL_844987833 Traes_1AL_2A7AD5CEC Traes_2DL_C465ACBE4 Traes_2AL_A8690B42F
Traes_6BL_D816BA883 Traes_1BL_C6F202394 Traes_6DS_752205EA5 Traes_3AL_30C211BB7 Traes_3AL_5BF19030A Traes_5BL_491EC185C Traes_3DL_920C6D20E Traes_3DS_0021E54EE Traes_5DL_F8A28E069 Traes_4DS_6DA6135AA Traes_2BL_7D700A166 Traes_1DL_1940D5F30 Traes_1BL_A3364B76E Traes_5DL_028DDDF9C Traes_2AS_10BDD27F9 Traes_4AL_A11163BB8 Traes_3AS_A11163BB8 Traes_2DL_760F65A57 Traes_5BL_2C44E1C8C Traes_2DS_BAD056F16 Traes_5BL_A375F24EB Traes_1DS_F3267AE6C Traes_2BS_B29F48F88 TRAES3BF068500140CFD_g Traes_3AS_68090BB7B
Traes_3AL_F777559B7 TRAES3BF092700050CFD_g TRAES3BF019000070CFD_g Traes_2AL_6A0320615 EPlTAEG00000005435 Traes_7AL_C844454E1 TRAES3BF110300120CFD_g Traes_6BS_FD86636B3 Traes_1DL_325871241 EPlTAEG00000001240 Traes_3DS_97A72BA8D Traes_7DS_81C701348 Traes_6BL_FEAB65531 Traes_4BS_D159CAB31 EPlTAEG00000009407 EPlTAEG00000002022 Traes_6BL_A6EBCF668 EPlTAEG00000005622 Traes_5DL_CD87CD03A Traes_5DS_488046DBE Traes_2BL_9A8A06CEA Traes_1BL_D18B49E9C TRAES3BF026900030CFD_g Traes_4AS_6C236D93D TRAES3BF060600200CFD_g
EPlTAEG00000005645 Traes_6AL_F7FCB9C03 Traes_6AL_B04510C2B Traes_5AL_3BDFF976D Traes_2BL_F37297C1B Traes_3DL_D00564E55 Traes_2AL_EDC0D32DF Traes_4DL_FC1B0C17A Traes_5AS_A11163BB8 Traes_4BL_7DA08656C Traes_1AL_37C02C156 Traes_2DL_4F270E3B3 Traes_1AS_E961B6124 Traes_7BL_483EFD85F Traes_2BL_5AF56498A Traes_3AL_10BDD27F9 EPlTAEG00000004345 Traes_1DS_46885331E EPlTAEG00000006810 Traes_3DS_D54E9D8EB Traes_3DS_D354413A1 Traes_4BL_84545B3BC Traes_2DS_B5B2EC8AC TRAES3BF048400040CFD_g Traes_6AL_038992367
Traes_3AS_C68C4544E Traes_6DL_1A7505B25 Traes_6AL_CA5A7185C TRAES3BF041800030CFD_g Traes_2DL_678E7B37A Traes_4AL_C66D0949A Traes_3AS_0ECBFAC24 Traes_4AL_6E3E7B68A EPlTAEG00000006972 Traes_7DL_9C069A630 Traes_7AS_60857DEDD Traes_5BS_79A6D0033 Traes_6DL_1213896DC Traes_5DL_11352C84F Traes_1BL_A11163BB8 Traes_7DS_B19045BD0 Traes_6DL_4B7BEF6E5 Traes_7DS_D046B30B4 Traes_6BS_A8F700C75 Traes_7BL_C2175E179 Traes_5DS_CA3839EAC Traes_3DS_F43FE2C78 TRAES3BF039100040CFD_g Traes_5BL_114426CC8 Traes_4BL_F0CA5C659
Traes_5AL_B45AAEEDE TRAES3BF037500150CFD_g Traes_2BL_3647661C2 Traes_2BL_AFB776DB6 Traes_2DL_C8939F784 Traes_2BS_31BB97552 Traes_4BL_CA5CB0414 Traes_4BS_5F9A1C103 TRAES3BF050800230CFD_g Traes_1BL_4F50F34E3 Traes_2DS_8B3A38755 Traes_2AS_E6EB3AD7D Traes_3AL_087FB2AC5 Traes_3B_A11163BB81 Traes_2AS_78F269789 EPlTAEG00000003661 EPlTAEG00000006877 EPlTAEG00000007918 Traes_2AS_E27D25DA3 Traes_6DL_CD5689351 Traes_7AL_0A83BBF54 Traes_7AS_0892FB1A3 Traes_1DS_43DAC7A7F Traes_4DS_0293918DC EPlTAEG00000009252
Traes_3AL_5CC7A7B68 Traes_2BS_A7E079618 EPlTAEG00000007754 Traes_5DL_5CD52FFD5 Traes_5BL_3EBE036D8 Traes_3AL_6DF9AB293 EPlTAEG00000002485 EPlTAEG00000003821 Traes_5DL_DED2F1B8C EPlTAEG00000005708 EPlTAEG00000007947 TRAES3BF012500010CFD_g Traes_5AL_F2258FD30 Traes_4DL_C6D01164C Traes_2AL_09A85C194 Traes_2AL_1751C4BBF Traes_2AL_AEB11A672 Traes_5DL_B245CD82B Traes_2AL_CAE8D9D1C EPlTAEG00000001718 Traes_2DL_79E16F8F3 Traes_2BS_5CD0C8850 Traes_2AL_D92059722 TRAES3BF011100110CFD_g EPlTAEG00000006348
EPlTAEG00000002606 EPlTAEG00000003441 Traes_4AL_59C841D89 TRAES3BF092200010CFD_g Traes_4DL_B669DDC7C Traes_6AS_6D2AFCF7F Traes_4BL_CB05BD515 Traes_3AS_9151583B9 Traes_5DS_9ECEEB6C3 Traes_5BS_242B8923E Traes_1BS_FA0EFB1B8 Traes_2AS_49ABEDF12 Traes_1BL_739EC4E87 Traes_7DS_771C3A317 EPlTAEG00000006974 Traes_5BL_038843F5C Traes_6DL_A5CBE67C5 Traes_7AS_1751C4BBF TRAES3BF073300150CFD_g Traes_2AL_D4EED56CE Traes_2BS_802CF83A9 Traes_2DS_50072D545 EPlTAEG00000007253 Traes_7AL_30D817856 Traes_2DL_53D5FD18C
Traes_1BL_EB52A2177 Traes_3AS_CAE8D9D1C TRAES3BF062600010CFD_g Traes_5AL_D57725ABD Traes_5DL_2869C23B0 Traes_4DS_3A6A1733C Traes_6BL_FC1815242 EPlTAEG00000006034 EPlTAEG00000001320 Traes_4BS_23B3F9BB5 Traes_2AL_D80447132 Traes_2DS_2ED356E6B Traes_2DL_D01309E97 Traes_2AL_6E4EEACA2 Traes_2AS_FFDC54E99 TRAES3BF072600030CFD_g Traes_4DL_A7EC48DF8 Traes_6DS_DB179F624 Traes_5BS_93D7FCCD8 Traes_2DS_16311DD1A Traes_4AL_2E9B496F6 Traes_3AL_7DE221CC2 Traes_5DL_4CB64DF82 Traes_7DL_7AE190BDE Traes_1AL_B1DD25728
Traes_5DL_4C7C9A420 Traes_2BS_3C6D11BBA Traes_6AL_43B8782E6 Traes_4AS_6262F990C Traes_2BL_17BBD9B5C2 Traes_7AL_1F05FB37E EPlTAEG00000000489 Traes_3AL_53847DD30 Traes_6BL_4F7E96875 Traes_6DS_12F5EA13A Traes_6DS_FA272F6C0 Traes_1DL_EC9A14EB3 Traes_6AL_FD1115F0D Traes_5AL_CFD2B172D Traes_5DL_F0B653FBA Traes_5BL_71D5394B1 Traes_2AL_3F8B397D3 Traes_5AL_641217BCD Traes_6AS_49369258C Traes_4BL_C30ADD398 Traes_5BL_B65B0BACC EPlTAEG00000000741 EPlTAEG00000002529 Traes_6AS_521062575 Traes_3DS_A11163BB8
Traes_4AS_757B59E3D Traes_1AS_61D017632 Traes_7BS_280B8461D Traes_3DL_A11163BB8 Traes_3DS_7F913AD2A EPlTAEG00000002846 TRAES3BF098900070CFD_g Traes_2DL_0D006713C EPlTAEG00000002210 Traes_5DL_65603BD18 Traes_5BS_825C8B39E Traes_3DS_5B2FBD566 Traes_7BS_462DD3C32 Traes_1DS_3463BE1BB Traes_6BL_6F781254A Traes_1BL_ACB7057EE Traes_6BL_A2A6295F9 Traes_3AS_6D73690B7 Traes_2DS_4F83E987A Traes_4BL_DFEFB5034 Traes_7DS_2BAD5E726 Traes_2DS_B91C60501 Traes_7DS_AA51AD9CA Traes_3DS_01821AC73 Traes_4AL_C04919397
Traes_3AL_08DAE3C5E Traes_1BL_EC48F290A Traes_7BL_FDFA49DCF Traes_5DL_BDDD63886 TRAES3BF062700040CFD_g Traes_3AL_AB7372032 Traes_2BL_1721D8372 Traes_5DL_5CD52FFD51 Traes_2DL_F94447F39 Traes_4DL_6EA50E23C Traes_4BL_C8067812A Traes_5DL_712360E45 Traes_6AL_0297DF6C3 Traes_7AL_2DA09D1F1 Traes_2AL_1BC2CBE14 Traes_1DL_73AAC8631 Traes_1DS_A11163BB8 Traes_7AL_BF051B001 Traes_2AL_9F541ABD5 Traes_5AS_D45AB5EDC Traes_4BS_FE55994BB Traes_3DS_23204CB18 Traes_2BL_E83C6F03D Traes_1BS_0BC1EB8D5 Traes_6DS_7A9F4813D
Traes_4BL_AA16A6065 Traes_4AL_F2A9EFD8F EPlTAEG00000005606 Traes_2BL_A06E8F248 Traes_3DS_4ACEB1405 Traes_6DL_F02FFFFDE Traes_2BL_4D0FD7751 Traes_3DS_3170E2B9B Traes_7AS_A80BE362A TRAES3BF038300070CFD_g Traes_2AL_279C94831 Traes_4AL_E7AC85506 Traes_1BL_6AAACE1B3 Traes_2DS_B91C605011 Traes_2BS_34AFCC30D Traes_5AS_0A6E08DA6 Traes_2DL_23C166F16 Traes_4BL_B18E0A4D7 Traes_4AS_A11163BB8 Traes_4DS_5E7318465 Traes_1DL_8593A4402 Traes_2DS_76E14B187 Traes_1BL_D964D1659 Traes_5DL_E06154C17 Traes_5DL_5E79F1575
Traes_6AL_F0C0FCBCE Traes_1DL_7646E144F Traes_4AL_DA3A16A9A EPlTAEG00000005628 Traes_5BL_C9CA8633D Traes_7BL_BB760666F1 Traes_2BS_AE51B02ED Traes_3DL_8A0502976 TRAES3BF041400050CFD_g Traes_4DL_ED2BA1710 EPlTAEG00000007869 Traes_3DS_01E4B970F Traes_4AL_64F21B195 Traes_7DL_6B7E731051 Traes_6BS_217A87C61 Traes_1AL_94EA49C55 Traes_1BL_E9A5CDC40 Traes_1DL_E67EE774A Traes_7AS_7825A6BBB Traes_4BS_2480B36641 Traes_1BS_7E67C6CD9 Traes_7AS_E477E850F Traes_3AL_A28FA4619 EPlTAEG00000007401 Traes_5DL_3BFBC7706
Traes_4DL_7BB4E451B1 EPlTAEG00000006108 Traes_3AL_58B6AEA00 Traes_3DL_C9712A166 EPlTAEG00000006144 Traes_1DS_8CA54B2AF Traes_2BS_8C8768129 Traes_4DS_F5FDA5EFB Traes_3DL_E4F54B581 Traes_2AL_5ACD4B2ED Traes_2DL_37980130B Traes_4AL_A2CA22BE0 Traes_1DL_F49D0E56A Traes_1DS_D11C94C4A Traes_1DL_D4FEFB162 Traes_2DL_21505C158 Traes_1DL_48ECCF94D TRAES3BF084600020CFD_g Traes_7DL_D4388D308 Traes_5BL_CD0E7726C Traes_5AL_633ED6A5D Traes_1AL_B17E6CD28 Traes_2DL_49E6A70FB Traes_7AS_C8A05B267 Traes_6BL_83DDF5694
Traes_5AL_99AA6822C Traes_7DS_507FCDE0F Traes_3B_60576867B Traes_6DL_6EC763C47 Traes_1BS_AA993709F Traes_7DL_6A664E1EB Traes_5BS_52A97D09A Traes_2DL_7781801BE Traes_7BL_A44AC5043 Traes_7AL_25850F96F EPlTAEG00000003199 Traes_2AS_711B04739 Traes_4DL_99D225CFC Traes_5DL_634D09865 EPlTAEG00000000631 Traes_4BL_9717C3023 TRAES3BF010800100CFD_g Traes_1AS_ED0D08A1F Traes_2BL_A11163BB8 Traes_6BS_93BD2E0D0 Traes_4DL_2BAD5E726 Traes_2DS_2FECDAD2B Traes_4AL_1D564CFC3 TRAES3BF171700020CFD_TG Traes_5BL_7ED4A6BE9
Traes_2AL_FAC0FD8AF Traes_7DS_5047C0909 Traes_1DL_B280DF2FC Traes_5DL_EDD32BD0B Traes_7BL_939037C8B Traes_7AS_C9C8CB3B2 Traes_1BS_D41C8D5CE Traes_6BS_E420DDD6D Traes_3AS_0BE833FB3 Traes_3DS_7B20EDFC2 Traes_4BL_0CCFC2D13 Traes_2AL_ADD378358 Traes_3B_631CEF092 Traes_2BL_50193E267 Traes_7BL_A38105EC0 Traes_4BL_8E6854176 Traes_2BL_D683E359F Traes_6DS_08E9A4EDB Traes_7DL_0442F5433 Traes_1DL_A7BB2E556 Traes_2DL_415DED284 Traes_1DL_2EC6A5634 Traes_1DL_5CC3F516A Traes_6DL_67E3CDBBB Traes_6AS_A8EBE87C21
Traes_6AL_7695A8FBA Traes_2BS_B222598CE Traes_4DL_826C61525 Traes_1DL_940B13ED2 Traes_6DS_13281E353 Traes_6DS_575EAD475 Traes_5BL_2E8213679 Traes_7AS_9C42A4D51 Traes_6AS_2CC56A87D Traes_3AL_14A870402 Traes_3DS_B63711861 Traes_3AL_5A3789833 TRAES3BF089300200CFD_g Traes_7DS_CA3308ED9 Traes_5DL_23B64967F Traes_3AS_B852F4AE7 Traes_1DL_81F0B978E Traes_6AS_D1FB64A8B Traes_7DL_E39609586 Traes_2AL_68F3EFE25 Traes_6BL_E9D32F72B Traes_7AL_C8835D919 Traes_5BL_9BE1CFB08 TRAES3BF037700040CFD_g Traes_1BS_A11163BB8
Traes_7DS_01C7E3106 TRAES3BF278900040CFD_g Traes_7AS_3E94A5548 Traes_2DL_70456DAA7 Traes_7DS_EFD252778 TRAES3BF078700110CFD_g TRAES3BF052500020CFD_ncg Traes_2DL_F442822EF Traes_5BL_555B1EDC3 Traes_3DL_CB9CA6DF6 Traes_1AL_A11163BB8 Traes_2BS_90F8B7C9D Traes_3DL_C7EA1FAEB Traes_7BL_6FD921F98 TRAES3BF042100060CFD_g EPlTAEG00000005313 Traes_2DL_54C966C6E Traes_5BL_0A9B605FB EPlTAEG00000005701 Traes_5BL_8F6A371C1 Traes_2BL_316A467DE EPlTAEG00000004906 Traes_5BS_080ED523C EPlTAEG00000006985 Traes_6BS_C65A5E85A
Traes_6DL_9F29527A0 TRAES3BF001100060CFD_g Traes_1AL_0AFB4491D TRAES3BF002800030CFD_g Traes_2BS_CA799E2B9 Traes_4DL_0A20FE93D EPlTAEG00000008038 Traes_6DL_EDD5AB66D Traes_7DL_EB4F0749E Traes_4AS_0FEE31024 Traes_5AL_BBE2E93B6 Traes_5BS_CAE8D9D1C Traes_4DL_0F92D6E2B Traes_2BL_7773443DD Traes_1DL_3D36999CD TRAES3BF051200110CFD_g EPlTAEG00000004974 Traes_2BL_B77A3B124 Traes_6BL_D7EFA2F18 Traes_4DL_775B844E2 Traes_1DL_4CEA025BF Traes_6AS_27DE86D331 Traes_7DL_6CA149F89 Traes_5DL_14E64F263 Traes_5AS_7E3208FD4
Traes_3AL_E1671B0D4 Traes_5AL_40DB10ED51 Traes_5BL_64C4C409F TRAES3BF053100080CFD_g Traes_7AL_2356DAFC0 Traes_2BL_38067DD06 EPlTAEG00000003681 Traes_1AS_E4D40BE0A EPlTAEG00000000611 Traes_3AL_A4DBE19F1 EPlTAEG00000000568 Traes_4AS_F2525DB4F EPlTAEG00000007883 Traes_1AS_74635B7A6 Traes_7AL_B1FF8B04A EPlTAEG00000007808 TRAES3BF020200130CFD_g EPlTAEG00000008857 Traes_6AS_E165AE6C0 Traes_4BL_EEC5CDEB6 EPlTAEG00000000202 Traes_5BS_6CE5764EE Traes_6BL_4B189C2D11 Traes_3AS_D9F0060C9 Traes_5BL_F43BDBCB9
Traes_2AS_5ECF75648 Traes_7BS_815DE3EAB Traes_6BS_B9E883148 Traes_6AS_67BDA6001 Traes_5BL_FB7989727 Traes_4AS_E4CD9DE35 Traes_7AL_AC1CA5D2B Traes_4DL_7B9AE3CBA Traes_1BS_D27F3336C Traes_7BS_0015AA50B Traes_2BS_213CE374D Traes_2AS_E3E54CECC Traes_6DL_C602FC6C3 Traes_5BL_D34AFE94B Traes_2BL_ECEC38238 Traes_5DL_63DF8D609 Traes_6DL_45112D17D Traes_2AL_A0AFAC287 Traes_2DS_FC958AA5B Traes_2DS_229D264D2 Traes_2DS_5C8AFBF1E Traes_7AL_C81A9E290 Traes_1BL_790171F7B Traes_4BL_64D39D133 Traes_4BL_CF558655C
Traes_3B_E165AE6C0 Traes_7BL_1F55F4E80 Traes_2BL_17BBD9B5C1 Traes_5BL_1D794495E Traes_1AL_FCD002830 Traes_7DS_7C57EFC81 Traes_4BS_10BDD27F9 EPlTAEG00000004033 Traes_2DL_73ACD5EC5 Traes_2AS_CAA2FBF93 Traes_5DL_326073B5C Traes_1BS_2DFF00A50 Traes_4AL_F75EDC0121 Traes_2DL_232C282F4 EPlTAEG00000009590 Traes_3DL_13CC67084 EPlTAEG00000005742 Traes_2AL_7CEF29BD9 EPlTAEG00000005278 TRAES3BF072800050CFD_g Traes_5AL_A041A47C4 Traes_4BS_2480B3664 Traes_6AS_A8EBE87C2 Traes_1AL_9EA8CBF9E Traes_1AS_0D7003754
Traes_5AL_A11163BB8 Traes_7BL_9FA317AF5 Traes_1AL_7A43105B0 Traes_6AL_13895C140 Traes_1DS_C2A714DAA Traes_3DS_8863F850A Traes_1AL_F88463367 Traes_4DS_F4D15D939 Traes_5BL_F8E8723B6 Traes_7AS_97CE22639 Traes_2AL_80AA44A25 Traes_4AS_4C8DE9079 Traes_2AL_F03EB29012 Traes_4DL_64508CBF1 Traes_5BL_6A07C453D Traes_6AL_8742D750F Traes_4BS_78BF31566 Traes_2BL_C5A9FCC88 Traes_7AS_229528CC1 Traes_5AL_A62340EE71 Traes_7DS_326DC5875 Traes_1AL_1EDE00B7B Traes_4DS_C599894D3 TRAES3BF007300220CFD_g Traes_6AL_752E603221
Traes_4AL_934E4A576 Traes_3DL_601A354A0 Traes_6BS_7FB8C0073 Traes_5AS_12C3708E1 Traes_7BS_37DA0CF6B Traes_5BL_A11163BB8 Traes_6DL_90C88ED81 EPlTAEG00000001810 Traes_4DS_05CF930D1 Traes_1BS_145AA406F Traes_2BL_552B2D5A0 Traes_3DL_B7DA2C5EB Traes_4AS_EC6DAA3AE EPlTAEG00000003935 EPlTAEG00000004693 Traes_3AS_6CE52F924 Traes_2AL_CCB90DCFE Traes_4DL_A52217698 Traes_6DL_1FA0955DF Traes_4BL_7C94AFC28 Traes_5BL_555B1EDC31 Traes_5BL_2697B857A Traes_3DL_FA28B0DB7 Traes_5BL_46BDE583B Traes_1BS_A6CD7F6E9
Traes_2AL_3683326A2 Traes_3AL_6518E15DB Traes_6DL_A95D94DAE Traes_5AL_D6735C02F Traes_5BL_3869F71D2 Traes_7AS_D19879FDA Traes_4AL_8127FEE55 Traes_4BS_A11163BB8 Traes_2DL_BDA92AA98 Traes_4AL_FC15AC3B5 Traes_2BL_2D4F1DB93 Traes_6AL_34DB986AA Traes_2AS_016587308 Traes_2BL_5CDB98C6D EPlTAEG00000004647 Traes_3AL_8C089D1C1 Traes_7BL_A2036F607 Traes_4AS_374D8ACD0 Traes_5DL_1472E3235 Traes_2BS_FCAF45B4F EPlTAEG00000006858 Traes_5DL_FCE0A7B17 Traes_5DL_E98838ED9 EPlTAEG00000008196 Traes_6DL_55B96A9DC
Traes_4AL_E6BE2683D Traes_6AS_71AD4C948 Traes_4DS_3C177E1A3 Traes_2BS_802CF83A91 Traes_5BL_79A6D0033 Traes_5BL_9AAEF9581 Traes_5AL_6D71DD2B6 Traes_6AL_17DCD487C Traes_3DL_71FA5AE24 Traes_6AL_752E60322 Traes_2AS_DEC213280 Traes_1AS_3160922E9 Traes_4AS_F630188AC EPlTAEG00000009032 TRAES3BF078700080CFD_g TRAES3BF065800070CFD_g Traes_4BL_12E89CEF4 Traes_2AL_4A6CA46BE Traes_6AL_E6FD1E7AD Traes_5BL_1C0FFBD1D Traes_6DS_EFEBC476A Traes_7BS_F3211FFDA Traes_6DL_F16253948 Traes_1DS_188B039CA Traes_7BL_33D89470B
Traes_5DS_9A3B2CD4E Traes_1DS_DEA870752 TRAES3BF018900040CFD_g EPlTAEG00000003689 Traes_1DL_5E7E33F4A Traes_5AL_99AA6822C1 Traes_6AL_7FD1F2C86 Traes_2BL_71C854458 Traes_7BL_C91DBD66C Traes_3AS_AB893B3F0 Traes_2AL_14C5DF295 Traes_2DL_57283FFC8 TRAES3BF010400080CFD_g Traes_5AL_2667FBA9D Traes_6BS_43649D0E4 Traes_1BL_A8EA364A8 Traes_6DS_5942CF386 Traes_3AL_D41A15BCA Traes_5DL_184F40820 Traes_7BS_976F84CAE Traes_7DL_B162F857F Traes_3DL_8ABE0CCCD Traes_1BL_359B66936 Traes_1DS_22E91017C Traes_3B_7065DC316
Traes_4DL_CB2F0447A Traes_6AL_FBE0A3EDE Traes_4DL_4D17374ED Traes_5AL_D6735C02F1 Traes_2BS_5C64FC44A TRAES3BF104400090CFD_g Traes_3AL_400ED5FB9 TRAES3BF074300060CFD_g Traes_1DS_B1B88D99E Traes_1AL_4E24D87DB Traes_3DL_6F3E38967 Traes_5AL_55738F55C TRAES3BF021600140CFD_g Traes_5BL_111DCC183 Traes_5AL_5A5F6EB73 Traes_6AL_0B079DF62 Traes_2BL_62C7AAD60 Traes_1BL_F00389608 EPlTAEG00000006915 Traes_5DS_6A465CAC0 EPlTAEG00000002637 Traes_6DS_D1A8AD644 EPlTAEG00000000864 Traes_6AS_1E3D8BB5A Traes_2BL_64884BE951
Traes_2BS_BD6D5A8EF EPlTAEG00000007744 Traes_5AS_2696E750F Traes_5DL_AFA65FA89 Traes_2AS_48FB6BF36 Traes_4BL_5333F89C5 Traes_6DL_A11163BB8 EPlTAEG00000009265 EPlTAEG00000003048 Traes_5DL_CAE8D9D1C Traes_6AL_652E2B375 Traes_7AS_07948E1ED Traes_6BL_DF74E3F33 Traes_5AS_7E7973534 Traes_3DS_F7EB295C9 Traes_7AS_6B30CACDB Traes_1BS_ACECF9B7D EPlTAEG00000000282 Traes_5BL_557B0C330 Traes_5DL_9E99E3A1E Traes_5BL_623FB9090 Traes_6DL_F46673879 Traes_5DS_0C77B3653 Traes_4AS_EF5C93EB5 Traes_3DS_BA67BD874
Traes_5BL_7CCD05CA6 Traes_4BL_23CF42B24 Traes_6DS_4DAA0A508 Traes_2DS_6CF43635A Traes_2AL_6061FA883 Traes_1DS_002A822ED Traes_6BL_62B5BA6F3 Traes_1BL_3D337FB3E Traes_3B_9DB011F43 EPlTAEG00000006414 Traes_5BL_ADCFFB322 Traes_5BL_E989E740F Traes_7AL_0BE351CEA Traes_2BS_202CA43CE Traes_5DL_939F0D4E2 EPlTAEG00000006628 EPlTAEG00000010072 Traes_4BL_B6B621405 Traes_4DL_87C66D978 Traes_1AL_C5C626CD4 Traes_1BS_CD0B11493 Traes_6AL_6DB42F289 Traes_1BL_8C1192A05 Traes_6DS_13DC96057 Traes_2BL_F1B176824
Traes_5AS_DBE3EBA44 Traes_2AL_6044C87E2 Traes_4DL_A11163BB8 EPlTAEG00000002874 Traes_2BS_530AC6129 Traes_2AL_F03EB2901 Traes_5DL_25A67F16E Traes_7BL_62138708C Traes_4AL_E6B4C4B52 EPlTAEG00000000695 Traes_7BL_D4F8A3025 Traes_2AS_92EF67251 Traes_5DL_BABD13074 Traes_2AL_A11163BB8 Traes_5DS_8AF9BBB74 Traes_3AL_DFF456747 Traes_5BL_677042168 Traes_2DS_C94A711AD Traes_2AL_2F860EA8F Traes_3DS_ADAA1DCC6 Traes_7DL_E615DADBC Traes_1AL_39849C8EC Traes_4DS_C4873CB9E Traes_6AL_041DBC606 Traes_5DS_976CBF9EB
Traes_7DL_6B7E73105 Traes_7AL_E3F67A0861 Traes_4AL_D58CA2281 Traes_6DL_F9EE22C9F Traes_7DL_5218A650F EPlTAEG00000003946 Traes_1AS_986E58F04 Traes_5DL_C13D7BD38 Traes_3DL_1E79B33A9 TRAES3BF039100030CFD_g Traes_2BL_4E0157603 Traes_3AL_81435CD25 Traes_7DS_BBD6C737C Traes_6AS_8D9AD5A37 Traes_1DS_244368E9A Traes_2BL_F56A61969 Traes_2BS_3A447793C Traes_7AL_AB301BDD3 Traes_2BL_9CD68F902 Traes_7DL_48F4F0F5D Traes_2DL_B3C42329E EPlTAEG00000007012 Traes_4BS_39E23C67A Traes_1BS_A344E8CC2 Traes_4BL_273813B50
Traes_7DS_8C637FF32 Traes_5BL_25277B66A Traes_2AL_94400CB98 Traes_6DL_21FCA7C5E Traes_1BS_A11163BB81 Traes_5DS_610F46B5A Traes_1AL_89D46AA8D Traes_5DL_323A36256 EPlTAEG00000003147 Traes_7BS_18CA700F0 Traes_2BS_84F813947
